EMBL GEMs Bacillus korlensis NBRC 107688: Alternate Carbon Metabolism
Organism: Bacillus korlensis NBRC 107688
109 reactions and 121 genes.
The model file names no subsystems; reactions are grouped by the subsystem or pathway that their identifiers have in BiGG, VMH, KEGG or MetaCyc, so a group may be only a fragment of its pathway.

reaction | equation | compartment | EC | gene rule | PMID
12PPDt: S-Propane-1,2-diol facilitated transport | (S)-Propane-1,2-diol [extracellular space] <=> (S)-Propane-1,2-diol [cytosol] | several | - | - | -
LCARS: Lacaldehyde reductase (S-propane-1,2-diol forming) | H+ + L-Lactaldehyde + NADH <=> (S)-Propane-1,2-diol + NAD+ | cytosol | 1.1.1.77 | WP_066050851.1 or WP_066051792.1 | -
PPDD: Propanediol dehydratase | (S)-Propane-1,2-diol => H2O + Propanal | cytosol | 4.2.1.28 | WP_066055226.1 and WP_066055229.1 and WP_066055232.1 | -
2DGLCNRx: 2-dehydro-D-gluconate reductase (NADH) | H+ + NADH + 2-Dehydro-D-gluconate => D-Gluconate + NAD+ | cytosol | - | WP_066055081.1 | -
5DGLCNR: 5-dehydro-D-gluconate reductase | 5-Dehydro-D-gluconate + H+ + NADPH <=> D-Gluconate + NADP+ | cytosol | 1.1.1.69 | WP_066050967.1 | -
2DGLCNRy: 2-dehydro-D-gluconate reductase (NADPH) | H+ + NADPH + 2-Dehydro-D-gluconate => D-Gluconate + NADP+ | cytosol | 1.1.1.215 | WP_066055081.1 | -
2HH24DDH1: 2hh24dd hydratase | H2O + 2-Hydroxyhepta-2-4-dienedioate => 2,4-Dihydroxyhept-2-enedioate | cytosol | - | WP_066053822.1 | -
DHEDAA: 2,4-dihydroxyhept-2-ene-1,7-dioic acid aldolase | 2,4-Dihydroxyhept-2-enedioate => Pyruvate + Succinic semialdehyde | cytosol | 4.1.2.52 | - | -
AB6PGH: Arbutin 6-phosphate glucohydrolase | Arbutin 6-phosphate + H2O => D-Glucose 6-phosphate + Hydroquinone | cytosol | 3.2.1.86 | WP_066051135.1 or WP_066053925.1 or WP_066055052.1 | -
FRULYSDG: Fructoselysine phosphate deglycase | Fructoselysine Phosphate + H2O <=> D-Glucose 6-phosphate + L-Lysine | cytosol | - | WP_066056499.1 | -
PGMT: Phosphoglucomutase | D-Glucose 1-phosphate <=> D-Glucose 6-phosphate | cytosol | 5.4.2.5 | WP_066059152.1 | -
TRE6PS: Alpha,alpha-trehalose-phosphate synthase (UDP-forming) | D-Glucose 6-phosphate + UDPglucose => H+ + Alpha,alpha'-Trehalose 6-phosphate + UDP | cytosol | 2.4.1.15 | - | -
TRE6PH: Trehalose-6-phosphate hydrolase | H2O + Alpha,alpha'-Trehalose 6-phosphate => D-Glucose 6-phosphate + D-Glucose | cytosol | 3.2.1.93 | WP_066059483.1 | -
XYLI2: Xylose isomerase | D-Glucose <=> D-Fructose | cytosol | 5.3.1.5 | WP_066056742.1 | -
HEX7: Hexokinase (D-fructose:ATP) | ATP + D-Fructose => ADP + D-Fructose 6-phosphate + H+ | cytosol | 2.7.1.4 | WP_066051692.1 or WP_066056773.1 or WP_066059644.1 | -
F6PP: D-fructose 6-phosphate phosphatase | D-Fructose 6-phosphate + H2O => D-Fructose + Phosphate | cytosol | - | WP_066051528.1 or WP_066056687.1 | -
M1PD: Mannitol-1-phosphate 5-dehydrogenase | D-Mannitol 1-phosphate + NAD+ <=> D-Fructose 6-phosphate + H+ + NADH | cytosol | 1.1.1.17 | WP_066059090.1 | -
MAN6PI: Mannose-6-phosphate isomerase | D-Mannose 6-phosphate <=> D-Fructose 6-phosphate | cytosol | 5.3.1.8 | WP_066051341.1 or WP_066056021.1 | -
SBTPD: Sorbitol-6-phosphate dehydrogenase | NAD+ + D-Sorbitol 6-phosphate <=> D-Fructose 6-phosphate + H+ + NADH | cytosol | 1.1.1.140 | WP_066052229.1 | -
ACNML: N-Acetylneuraminate lyase | N-Acetylneuraminate => N-Acetyl-D-mannosamine + Pyruvate | cytosol | 4.1.3.3 | - | -
AMANK: N-acetyl-D-mannosamine kinase | N-Acetyl-D-mannosamine + ATP => N-Acetyl-D-mannosamine 6-phosphate + ADP + H+ | cytosol | 2.7.1.60 | WP_066058738.1 | -
AMANAPEr: N-acetylmannosamine 6-phosphate epimerase | N-Acetyl-D-mannosamine 6-phosphate <=> N-Acetyl-D-glucosamine 6-phosphate | cytosol | 5.1.3.9 | - | -
AGDC: N-acetylglucosamine-6-phosphate deacetylase | N-Acetyl-D-glucosamine 6-phosphate + H2O => Acetate + D-Glucosamine 6-phosphate | cytosol | 3.5.1.25 | WP_066055064.1 | -
G6PDA: Glucosamine-6-phosphate deaminase | D-Glucosamine 6-phosphate + H2O => D-Fructose 6-phosphate + Ammonium | cytosol | 3.5.99.6 | WP_066055066.1 | -
ALCD19: Alcohol dehydrogenase (glycerol) | D-Glyceraldehyde + H+ + NADH <=> Glycerol + NAD+ | cytosol | 1.1.1.72 | WP_066052310.1 | -
GLYCDx: Glycerol dehydrogenase | Glycerol + NAD+ => Dihydroxyacetone + H+ + NADH | cytosol | 1.1.1.6 | WP_066055114.1 | -
GLYK: Glycerol kinase | ATP + Glycerol => ADP + Glycerol 3-phosphate + H+ | cytosol | 2.7.1.30 | WP_066047946.1 or WP_066056671.1 | -
G3PT: Glycerol-3-phosphatase | Glycerol 3-phosphate + H2O => Glycerol + Phosphate | cytosol | 3.1.3.21 | WP_066051528.1 or WP_066056687.1 | -
ALCD4: Alcohol dehydrogenase (butanol) | NAD+ + Butanol <=> Butanal + H+ + NADH | cytosol | 1.1.1, 1.1.1.- | WP_066049483.1 or WP_066052310.1 | -
ALDD4: Aldehyde dehydrogenase (butanal, NAD) | Butanal + H2O + NAD+ => Butyrate (n-C4:0) + 2 H+ + NADH | cytosol | - | WP_066048234.1 or WP_066048439.1 | -
BUTCT: Acetyl-CoA:butyrate-CoA transferase | Acetyl-CoA + Butyrate (n-C4:0) => Acetate + Butanoyl-CoA | cytosol | 2.8.3.8 | WP_066047829.1 and WP_066051051.1 | -
ALLTAMH: Allantoate amidohydrolase | Allantoate + 2 H+ + 2 H2O => CO2 + 2 Ammonium + (-)-Ureidoglycolate | cytosol | 3.5.3.9 | WP_066047747.1 | -
ALTRH: Altronate hydrolase | D-Altronate => 2-Dehydro-3-deoxy-D-gluconate + H2O | cytosol | 4.2.1.7 | WP_066053918.1 | -
DDGLK: 2-dehydro-3-deoxygluconokinase | 2-Dehydro-3-deoxy-D-gluconate + ATP => 2-Dehydro-3-deoxy-D-gluconate 6-phosphate + ADP + H+ | cytosol | 2.7.1.45 | WP_066054453.1 | -
ARABDI: L-fucose isomerase | D Arabinose <=> D-Ribulose | cytosol | 5.3.1.3 | WP_066058401.1 | -
ARAI: L-arabinose isomerase | L-Arabinose <=> L-Ribulose | cytosol | 5.3.1.4 | WP_066054351.1 | -
RBK_L1: L-ribulokinase (L-ribulose) | ATP + L-Ribulose => ADP + H+ + L-Ribulose 5-phosphate | cytosol | 2.7.1.16 | WP_066054347.1 | -
RBP4E: L-ribulose-phosphate 4-epimerase | L-Ribulose 5-phosphate <=> D-Xylulose 5-phosphate | cytosol | 5.1.3.4 | WP_066053541.1 or WP_066054349.1 | -
ARGDr: Arginine deiminase | L-Arginine + H2O => L-Citrulline + Ammonium | cytosol | 3.5.3.6 | WP_066050615.1 | -
ASCBPL: L-ascorbate 6-phosphate lactonase | L-ascorbate-6-phosphate + H2O => 3-keto-L-gulonate-6-phosphate + H+ | cytosol | 3.1.1.- | WP_066051895.1 | -
KG6PDC: 3-keto-L-gulonate 6-phosphate decarboxylase | 3-keto-L-gulonate-6-phosphate + H+ => CO2 + L-Xylulose 5-phosphate | cytosol | 4.1.1.85 | - | -
X5PL3E: L-xylulose 5-phosphate 3-epimerase | L-Xylulose 5-phosphate => L-Ribulose 5-phosphate | cytosol | 5.1.3.22 | WP_066054349.1 | -
BGLA1: 6-phospho-beta-glucosidase | H2O + 6pgg c => D-Glucose 6-phosphate + D-Glucose | cytosol | - | WP_066053925.1 or WP_066055052.1 | -
CDGUNPD: 3,5-cyclic-nucleotide phosphodiesterase | H2O + Cyclic diguanosine monophosphate => H+ + 5-Phosphoguanylyl(3->5)guanosine | cytosol | - | WP_066047919.1 or WP_066051234.1 or WP_066052695.1 or WP_066054387.1 or WP_066055428.1 or WP_066056009.1 or WP_066057749.1 or WP_066059821.1 or WP_066060114.1 or WP_066060154.1 or WP_084361906.1 or WP_084362017.1 | -
CYTDH: Cytidine hydrolase | Cytidine + H2O => Cytosine + D-Ribose | cytosol | 3.2.2.8 | WP_066051948.1 | -
RBK: Ribokinase | ATP + D-Ribose => ADP + H+ + Alpha-D-Ribose 5-phosphate | cytosol | 2.7.1.15 | WP_066052675.1 or WP_084362106.1 | -
PPM: Phosphopentomutase | Alpha-D-Ribose 1-phosphate <=> Alpha-D-Ribose 5-phosphate | cytosol | 5.4.2, 5.4.2.2, 5.4.2.7 | WP_066047401.1 | -
R5PP: Ribose 5-phosphate phosphatase | H2O + Alpha-D-Ribose 5-phosphate => Phosphate + D-Ribose | cytosol | - | WP_066051528.1 or WP_066056687.1 | -
DRBK: Deoxyribokinase | ATP + Deoxyribose => 2-Deoxy-D-ribose 5-phosphate + ADP + H+ | cytosol | 2.7.1.15 | WP_084362106.1 | -
DRPA: Deoxyribose-phosphate aldolase | 2-Deoxy-D-ribose 5-phosphate => Acetaldehyde + Glyceraldehyde 3-phosphate | cytosol | 4.1.2.4 | WP_066049818.1 | -
ALDD2x: Aldehyde dehydrogenase (acetaldehyde, NAD) | Acetaldehyde + H2O + NAD+ => Acetate + 2 H+ + NADH | cytosol | 1.2.1.5 | WP_066048234.1 or WP_066048439.1 or WP_066051064.1 or WP_066051792.1 | -
TGBPA: Tagatose-bisphosphate aldolase | D-Tagatose 1,6-biphosphate <=> Dihydroxyacetone phosphate + Glyceraldehyde 3-phosphate | cytosol | 4.1.2.40 | - | -
ALKP: Alkaline phosphatase | Dihydroxyacetone phosphate + H2O => Dihydroxyacetone + Phosphate | cytosol | 3.1.3.2 | WP_066059452.1 | -
RMPA: Rhamnulose-1-phosphate aldolase | L-Rhamnulose 1-phosphate <=> Dihydroxyacetone phosphate + L-Lactaldehyde | cytosol | 4.1.2.19 | WP_066048389.1 | -
LCADi: Lactaldehyde dehydrogenase | H2O + L-Lactaldehyde + NAD+ => 2 H+ + L-Lactate + NADH | cytosol | 1.2.1.22 | WP_066048234.1 or WP_066048439.1 or WP_066049483.1 | -
PPM2: Phosphopentomutase 2 (deoxyribose) | 2-Deoxy-D-ribose 1-phosphate <=> 2-Deoxy-D-ribose 5-phosphate | cytosol | 5.4.2.7 | WP_066047401.1 | -
FFSD: Beta-fructofuranosidase | H2O + Sucrose 6-phosphate => D-Fructose + D-Glucose 6-phosphate | cytosol | 3.2.1.26 | WP_066051689.1 or WP_066059837.1 | -
FRUK: Fructose-1-phosphate kinase | ATP + D-Fructose 1-phosphate => ADP + D-Fructose 1,6-bisphosphate + H+ | cytosol | 2.7.1.56 | WP_066047985.1 | -
FRULYSE: Fructoselysine 3-epimerase | Psicoselysine <=> Fructoselysine | cytosol | - | WP_066053852.1 | -
FRULYSK: Fructoselysine Kinase | ATP + Fructoselysine => ADP + Fructoselysine Phosphate + H+ | cytosol | - | WP_066056487.1 | -
GALS3: A-galactosidase (melibiose) | H2O + Melibiose => D-Galactose + D-Glucose | cytosol | 3.2.1.22 | WP_066051041.1 or WP_066057871.1 | -
GALKr: Galactokinase | ATP + D-Galactose <=> ADP + Alpha-D-Galactose 1-phosphate + H+ | cytosol | 2.7.1.6 | WP_066054225.1 | -
GLCRD: Glucarate dehydratase | D-Glucarate => 5-Dehydro-4-deoxy-D-glucarate + H2O | cytosol | 4.2.1.40 | WP_066048434.1 or WP_066052197.1 | -
GLCRAL: 5-dehydro-4-deoxyglucarate aldolase | 5-Dehydro-4-deoxy-D-glucarate => 2-Hydroxy-3-oxopropanoate + Pyruvate | cytosol | 4.1.2.20 | - | -
TRSARr: Tartronate semialdehyde reductase | 2-Hydroxy-3-oxopropanoate + H+ + NADH <=> (R)-Glycerate + NAD+ | cytosol | 1.1.1.60 | WP_084361918.1 | -
GLTPD: Galactitol-1-phosphate dehydrogenase | Galactitol 1-phosphate + NAD+ <=> H+ + NADH + D-Tagatose 6-phosphate | cytosol | 1.1.1.251, 1.1.1. | - | -
PFK_2: Phosphofructokinase | ATP + D-Tagatose 6-phosphate => ADP + H+ + D-Tagatose 1,6-biphosphate | cytosol | 2.7.1.56 | WP_066050402.1 or WP_066056685.1 | -
GUI1: Glucuronate isomerase (D-glucuronate) | D-Glucuronate <=> D-Fructuronate | cytosol | 5.3.1.12 | WP_066054082.1 | -
MANAO: Mannonate oxidoreductase | D-Mannonate + NAD+ <=> D-Fructuronate + H+ + NADH | cytosol | 1.1.1.57 | WP_066051221.1 | -
GUI2: Glucuronate isomerase (D-galacturonate) | D-Galacturonate <=> D-Tagaturonate | cytosol | 5.3.1.12 | WP_066054082.1 | -
TAGURr: Tagaturonate reductase | D-Altronate + NAD+ <=> H+ + NADH + D-Tagaturonate | cytosol | 1.1.1.58 | WP_066053915.1 | -
HPYRRx: Hydroxypyruvate reductase (NADH) | H+ + Hydroxypyruvate + NADH => (R)-Glycerate + NAD+ | cytosol | 1.1.1.81 | WP_066049591.1 or WP_066055081.1 | -
INOSR: Ketoinositol reductase | Myo-Inositol + NADP+ <=> H+ + NADPH + 2-Inosose | cytosol | - | WP_066049272.1 or WP_066059477.1 | -
LACZ: B-galactosidase | H2O + Lactose => D-Galactose + D-Glucose | cytosol | 3.2.1.23 | WP_066053579.1 or WP_066054216.1 or WP_066056751.1 or WP_066057689.1 | -
LACZpp: B-galactosidase | H2O + Lactose => D-Galactose + D-Glucose | periplasm | 3.2.1.23 | WP_066056751.1 | -
MLTG5: Maltodextrin glucosidase (maltoheptaose) | H2O + Maltoheptaose => D-Glucose + Maltohexaose | cytosol | 3.2.1.20 | WP_066055023.1 or WP_066057080.1 | -
MLTG4: Maltodextrin glucosidase (maltohexaose) | H2O + Maltohexaose => D-Glucose + Maltopentaose | cytosol | 3.2.1.20 | WP_066055023.1 or WP_066057080.1 | -
MLTG3: Maltodextrin glucosidase (maltopentaose) | H2O + Maltopentaose => D-Glucose + Maltotetraose | cytosol | 3.2.1.74 | WP_066055023.1 or WP_066057080.1 | -
MLTG2: Maltodextrin glucosidase (maltotetraose) | H2O + Maltotetraose => D-Glucose + Maltotriose | cytosol | - | WP_066055023.1 or WP_066057080.1 | -
MLTG1: Maltodextrin glucosidase (maltotriose) | H2O + Maltotriose => D-Glucose + Maltose | cytosol | 3.2.1.20 | WP_066055023.1 or WP_066057080.1 | -
MMM: Methylmalonyl-CoA mutase | Succinyl-CoA => (S)-Methylmalonyl-CoA | cytosol | - | WP_066047235.1 | -
MMCD: Methylmalonyl-CoA decarboxylase | H+ + (S)-Methylmalonyl-CoA => CO2 + Propanoyl-CoA | cytosol | 4.1.1.9 | - | -
POR3b: Pyruvate synthase | 2-Oxobutanoate + CoA + Ferredoxin (oxidized form 4:2) <=> CO2 + H+ + Propanoyl-CoA + Ferredoxin (reduced form 4:2) | cytosol | - | - | -
VOR1b: 4-methyl-2-oxopentaoate dehydrogenase (ferredoxin) | 4-Methyl-2-oxopentanoate + CoA + Ferredoxin (oxidized form 4:2) <=> CO2 + H+ + Isovaleryl-CoA + Ferredoxin (reduced form 4:2) | cytosol | - | - | -
OCOAT2r: 3-oxoacid CoA-transferase (Succinyl-CoA: 3-methylbutanoate) | Succinyl-CoA + 3-Methylbutanoic acid <=> Succinate + Isovaleryl-CoA | cytosol | - | - | -
PTA2: Phosphate acetyltransferase | Phosphate + Propanoyl-CoA => CoA + Propanoyl phosphate | cytosol | 2.3.1.8 | WP_066056946.1 | -
PPAKr: Propionate kinase | ADP + Propanoyl phosphate <=> ATP + Propionate (n-C3:0) | cytosol | 2.7.2.15 | WP_066050470.1 or WP_066055213.1 | -
MME: Methylmalonyl-CoA epimerase | (R)-Methylmalonyl-CoA <=> (S)-Methylmalonyl-CoA | cytosol | 5.1.99.1 | WP_066047250.1 | -
MMM2: Methylmalonyl-CoA mutase | Succinyl-CoA => (R)-Methylmalonyl-CoA | cytosol | 5.4.99.2 | WP_066047235.1 or (WP_066047235.1 and WP_066049425.1) | -
MNNH: D-mannonate hydrolyase | D-Mannonate => 2-Dehydro-3-deoxy-D-gluconate + H2O | cytosol | 4.2.1.8 | WP_066051218.1 | -
OP4ENH: 2-oxopent-4-enoate hydratase | H2O + 2-Oxopent-4-enoate => 4-Hydroxy-2-oxopentanoate | cytosol | 4.2.1.80 | WP_066053811.1 or WP_066053822.1 | -
HOPNTAL: 4-hydroxy-2-oxopentanoate aldolase | 4-Hydroxy-2-oxopentanoate => Acetaldehyde + Pyruvate | cytosol | 4.1.3.39 | WP_066053819.1 or WP_066054625.1 | -
PACCOAE: Ring 1,2-phenylacetyl-CoA epoxidase (NADPH) | H+ + NADPH + O2 + Phenylacetyl-CoA => H2O + NADP+ + Ring 1,2-epoxyphenylacetyl-CoA | cytosol | - | - | -
REPHACCOAI: Ring 1,2-epoxyphenylacetyl-CoA isomerase (oxepin-CoA forming) | Ring 1,2-epoxyphenylacetyl-CoA <=> 2-oxepin-2(3H)-ylideneacetyl-CoA | cytosol | - | WP_066058939.1 | -
OXCOAHDH: Oxepin-CoA hydrolase/ 3-oxo-5,6-dehydrosuberyl-CoA semialdehyde dehydrogenase (NADP+) | 2-oxepin-2(3H)-ylideneacetyl-CoA + 2 H2O + NADP+ => 3-oxo-5,6-dehydrosuberyl-CoA + 2 H+ + NADPH | cytosol | - | - | -
OXDHCOAT: 3-oxo-5,6-dehydrosuberyl-CoA thiolase | 3-oxo-5,6-dehydrosuberyl-CoA + CoA => 2,3-dehydroadipyl-CoA + Acetyl-CoA | cytosol | 2.3.1.223 | WP_066051531.1 and WP_066058939.1 | -
DHACOAH: 2,3-dehydroadipyl-CoA hydratase | 2,3-dehydroadipyl-CoA + H2O <=> (3S)-3-Hydroxyadipyl-CoA | cytosol | 4.2.1.17 | WP_066058939.1 | -
HADPCOADH3: 3-hydroxyadipyl-CoA dehydrogenase (NAD+) | (3S)-3-Hydroxyadipyl-CoA + NAD+ <=> H+ + NADH + 3-Oxoadipyl-CoA | cytosol | 1.1.1.35 | WP_084361995.1 | -
ACACCT: Acetyl-CoA:acetoacetyl-CoA transferase | Acetoacetate + Acetyl-CoA => Acetoacetyl-CoA + Acetate | cytosol | 2.8.3.8 | WP_066047829.1 and WP_066051051.1 | -
HXCT: Acetyl-CoA:hexanoate-CoA transferase | Acetyl-CoA + Hexanoate (n-C6:0) => Acetate + Hexanoyl-CoA (n-C6:0CoA) | cytosol | 2.8.3.8 | WP_066047829.1 and WP_066051051.1 | -
PGLYCP: Phosphoglycolate phosphatase | 2-Phosphoglycolate + H2O => Glycolate + Phosphate | cytosol | 3.1.3.18 | WP_066048827.1 or WP_066049601.1 or WP_066056578.1 or WP_066058747.1 | -
PMANM: Phosphomannomutase | D-Mannose 1-phosphate <=> D-Mannose 6-phosphate | cytosol | 5.4.2.8 | WP_066049663.1 or WP_066059436.1 | -
RMI: L-rhamnose isomerase | L-Rhamnose <=> L-Rhamnulose | cytosol | 5.3.1.14 | WP_066052303.1 | -
RMK: Rhamnulokinase | ATP + L-Rhamnulose => ADP + H+ + L-Rhamnulose 1-phosphate | cytosol | 2.7.1.5 | WP_066052302.1 | -
SUCR: Sucrose hydrolyzing enzyme | H2O + Sucrose => D-Fructose + D-Glucose | cytosol | 3.2.1.48 | WP_066051190.1 or WP_066051689.1 or WP_066057080.1 or WP_066059837.1 | -
UDPG4E: UDPglucose 4-epimerase | UDPglucose <=> UDPgalactose | cytosol | 5.1.3.2 | WP_066049312.1 or WP_066051369.1 or WP_066051373.1 or WP_066054527.1 or WP_066055659.1 or WP_066055770.1 or WP_066056018.1 | -
URIH: Uridine hydrolase | H2O + Uridine => D-Ribose + Uracil | cytosol | 3.2.2.3 | WP_066051948.1 | -
XYLI1: Xylose isomerase | D-Xylose <=> D-Xylulose | cytosol | 5.3.1.5 | WP_066056742.1 | -
XYLK: Xylulokinase | ATP + D-Xylulose => ADP + H+ + D-Xylulose 5-phosphate | cytosol | 2.7.1.17 | WP_066056739.1 | -

Genes: WP_066055081.1, WP_066053822.1, WP_066050967.1, WP_066051135.1, WP_066053925.1, WP_066055052.1, WP_066047829.1, WP_066051051.1, WP_066055064.1, WP_066052310.1, WP_066049483.1, WP_066048234.1, WP_066048439.1, WP_066051064.1, WP_066051792.1, WP_066059452.1, WP_066047747.1, WP_066053918.1, WP_066058738.1, WP_066058401.1, WP_066054351.1, WP_066050615.1, WP_066051895.1, WP_066047919.1, WP_066051234.1, WP_066052695.1, WP_066054387.1, WP_066055428.1, WP_066056009.1, WP_066057749.1, WP_066059821.1, WP_066060114.1, WP_066060154.1, WP_084361906.1, WP_084362017.1, WP_066051948.1, WP_066054453.1, WP_066058939.1, WP_084362106.1, WP_066049818.1, WP_066051528.1, WP_066056687.1, WP_066051689.1, WP_066059837.1, WP_066047985.1, WP_066056499.1, WP_066053852.1, WP_066056487.1, WP_066055066.1, WP_066054225.1, WP_066051041.1, WP_066057871.1, WP_066048434.1, WP_066052197.1, WP_066055114.1, WP_066047946.1, WP_066056671.1, WP_066054082.1, WP_084361995.1, WP_066051692.1, WP_066056773.1, WP_066059644.1, WP_066053819.1, WP_066054625.1, WP_066049591.1, WP_066049272.1, WP_066059477.1, WP_066053579.1, WP_066054216.1, WP_066056751.1, WP_066057689.1, WP_066050851.1, WP_066059090.1, WP_066051341.1, WP_066056021.1, WP_066051221.1, WP_066055023.1, WP_066057080.1, WP_066047250.1, WP_066047235.1, WP_066049425.1, WP_066051218.1, WP_066053811.1, WP_066051531.1, WP_066050402.1, WP_066056685.1, WP_066048827.1, WP_066049601.1, WP_066056578.1, WP_066058747.1, WP_066059152.1, WP_066049663.1, WP_066059436.1, WP_066050470.1, WP_066055213.1, WP_066055226.1, WP_066055229.1, WP_066055232.1, WP_066047401.1, WP_066056946.1, WP_066052675.1, WP_066054347.1, WP_066053541.1, WP_066054349.1, WP_066052303.1, WP_066052302.1, WP_066048389.1, WP_066052229.1, WP_066051190.1, WP_066053915.1, WP_066059483.1, WP_084361918.1, WP_066049312.1, WP_066051369.1, WP_066051373.1, WP_066054527.1, WP_066055659.1, WP_066055770.1, WP_066056018.1, WP_066056742.1, WP_066056739.1